L-histidine biosynthesis in Larkinella humicola

Class: Amino-acid biosynthesis. Proteins placed by automatic annotation (unreviewed entries).

Sub-pathway: L-histidine from 5-phospho-alpha-D-ribose 1-diphosphate
Step 1 of 9: ATP phosphoribosyltransferase (EC 2.4.2.17). Genes: hisG (F0P93_05380, A0A5N1JMU7)
  1-(5-phospho-beta-D-ribosyl)-ATP + diphosphate = 5-phospho-alpha-D-ribose 1-diphosphate + ATP [RHEA:18473]
Step 3 of 9: phosphoribosyl-AMP cyclohydrolase (EC 3.5.4.19); phosphoribosyl-ATP diphosphatase (EC 3.6.1.31). Genes: hisI (F0P93_16045, A0A5N1JCL9)
  1-(5-phospho-beta-D-ribosyl)-5'-AMP + H2O = 1-(5-phospho-beta-D-ribosyl)-5-[(5-phospho-beta-D-ribosylamino)methylideneamino]imidazole-4-carboxamide [RHEA:20049]
  1-(5-phospho-beta-D-ribosyl)-ATP + H2O = 1-(5-phospho-beta-D-ribosyl)-5'-AMP + diphosphate + H(+) [RHEA:22828]
Step 4 of 9: 1-(5-phosphoribosyl)-5-[(5-phosphoribosylamino)methylideneamino]imidazole-4-carboxamide isomerase (EC 5.3.1.16). Genes: hisA (F0P93_16035, A0A5N1JG23)
  1-(5-phospho-beta-D-ribosyl)-5-[(5-phospho-beta-D-ribosylamino)methylideneamino]imidazole-4-carboxamide = 5-[(5-phospho-1-deoxy-D-ribulos-1-ylimino)methylamino]-1-(5-phospho-beta-D-ribosyl)imidazole-4-carboxamide [RHEA:15469]
Step 5 of 9: imidazole glycerol-phosphate synthase (EC 4.3.2.10). Genes: hisF (F0P93_16040, A0A5N1JBP9)
  5-[(5-phospho-1-deoxy-D-ribulos-1-ylimino)methylamino]-1-(5-phospho-beta-D-ribosyl)imidazole-4-carboxamide + L-glutamine = D-erythro-1-(imidazol-4-yl)glycerol 3-phosphate + 5-amino-1-(5-phospho-beta-D-ribosyl)imidazole-4-carboxamide + L-glutamate + H(+) [RHEA:24793]
Step 5 of 9: imidazole glycerol-phosphate synthase (EC 4.3.2.10); glutaminase (EC 3.5.1.2). Genes: hisH (F0P93_16030, A0A5N1JCG5)
  5-[(5-phospho-1-deoxy-D-ribulos-1-ylimino)methylamino]-1-(5-phospho-beta-D-ribosyl)imidazole-4-carboxamide + L-glutamine = D-erythro-1-(imidazol-4-yl)glycerol 3-phosphate + 5-amino-1-(5-phospho-beta-D-ribosyl)imidazole-4-carboxamide + L-glutamate + H(+) [RHEA:24793]
  L-glutamine + H2O = L-glutamate + NH4(+) [RHEA:15889]
Step 6 of 9: imidazoleglycerol-phosphate dehydratase (EC 4.2.1.19); histidinol-phosphatase (EC 3.1.3.15). Genes: hisB (F0P93_03565, A0A5N1JL34)
  D-erythro-1-(imidazol-4-yl)glycerol 3-phosphate = 3-(imidazol-4-yl)-2-oxopropyl phosphate + H2O [RHEA:11040]
  L-histidinol phosphate + H2O = L-histidinol + phosphate [RHEA:14465]
Step 7 of 9: histidinol-phosphate transaminase (EC 2.6.1.9). Genes: hisC (F0P93_05400, A0A5N1JS79)
  L-histidinol phosphate + 2-oxoglutarate = 3-(imidazol-4-yl)-2-oxopropyl phosphate + L-glutamate [RHEA:23744]
Step 9 of 9: histidinol dehydrogenase (EC 1.1.1.23). Genes: hisD (F0P93_05385, A0A5N1JRB5)
  L-histidinol + 2 NAD(+) + H2O = L-histidine + 2 NADH + 3 H(+) [RHEA:20641]
